Lipoprotein biosynthesis (signal peptide cleavage) in Rhizobium altiplani

Class: Protein modification. Proteins placed by automatic annotation (unreviewed entries).

Other members. Genes: lspA (AS026_08865, A0A120FKA7)
